# Coenzyme metabolism > coenzyme A biosynthesis > dephospho-coenzyme A kinase

Organism: Lolium perenne
Source: MapMan bin assignment (PLAZA 5.0)

Genes assigned to this bin (3):
- V3.Lp_chr3_0G6272
- V3.Lp_chr4_0G20192
- V3.Lp_chr3_0G6280

Identifier: 7.4.6
Parent bin: Coenzyme metabolism > coenzyme A biosynthesis
